Phosphatidylglycerol biosynthesis in Vagococcus teuberi

Class: Phospholipid metabolism. Proteins placed by automatic annotation (unreviewed entries).

Sub-pathway: phosphatidylglycerol from CDP-diacylglycerol
Step 1 of 2: CDP-diacylglycerol--glycerol-3-phosphate 1-phosphatidyltransferase (EC 2.7.8.5). Genes: BHY08_02045 (A0A1J0A454)
  a CDP-1,2-diacyl-sn-glycerol + sn-glycerol 3-phosphate = a 1,2-diacyl-sn-glycero-3-phospho-(1'-sn-glycero-3'-phosphate) + CMP + H(+) [RHEA:12593]
